# Base excision repair - Corynebacterium breve
KEGG pathway cbre03410
Organism: Corynebacterium breve (Prokaryotes > Bacteria > Actinomycetota > Corynebacterium)
Genes are placed on KEGG's reference pathway by orthology. The organism may not use every step.
Class: Genetic Information Processing > Replication and repair

Base excision repair (BER) is the predominant DNA damage repair pathway for the processing of small base lesions, derived from oxidation and alkylation damages. BER is normally defined as DNA repair initiated by lesion-specific DNA glycosylases and completed by either of the two sub-pathways: short-patch BER where only one nucleotide is replaced and long-patch BER where 2-13 nucleotides are replaced. Each sub-pathway of BER relies on the formation of protein complexes that assemble at the site of the DNA lesion and facilitate repair in a coordinated fashion. This process of complex formation appears to provide an increase in specificity and efficiency to the BER pathway, thereby facilitating the maintenance of genome integrity by preventing the accumulation of highly toxic repair intermediates.

Genes
* nth (QP027_00605): endonuclease III [K10773; EC 3.2.2.-, 4.2.99.18]
* QP027_04885: uracil-DNA glycosylase [K03648; EC 3.2.2.27]
* QP027_09610: A/G-specific adenine glycosylase [K03575; EC 3.2.2.31]
* QP027_03365: DNA-3-methyladenine glycosylase [K03652; EC 3.2.2.21]
* mutM (QP027_07165): bifunctional DNA-formamidopyrimidine glycosylase/DNA-(apurinic or apyrimidinic site) lyase [K10563; EC 3.2.2.23, 4.2.99.18]
* QP027_11015: zinc finger domain-containing protein [K10563; EC 3.2.2.23, 4.2.99.18]
* QP027_02970: DNA-formamidopyrimidine glycosylase family protein [K05522; EC 3.2.2.-, 4.2.99.18]
* QP027_03255: DNA-3-methyladenine glycosylase I [K01246; EC 3.2.2.20]
* QP027_02010: exodeoxyribonuclease III [K01142; EC 3.1.11.2]
* QP027_09885: exodeoxyribonuclease III [K01142; EC 3.1.11.2]
* polA (QP027_04985): DNA polymerase I [K02335; EC 2.7.7.7]
* ligA (QP027_04520): NAD-dependent DNA ligase LigA [K01972; EC 6.5.1.2]
